A KEGG organism pathway
Organism: Paraconexibacter sp. AEG42_29 (Prokaryotes > Bacteria > Actinomycetota > Paraconexibacter)
Projected from a reference pathway through KEGG orthologs, so not all of it need apply to this organism.
Only part of this genome's gene assignments is listed here.

[Reaction sequence 1 (genes listed for only part of it)]
1) L-Glutamate => N-Acetyl-L-glutamate. Reaction R00259.
2) N-Acetyl-L-glutamate => N-Acetyl-L-glutamate 5-phosphate. ATP + N-Acetyl-L-glutamate <=> ADP + N-Acetyl-L-glutamate 5-phosphate (R02649, EC 2.7.2.8). Catalysed by acetylglutamate kinase: argB (DSM112329_02317).
3) N-Acetyl-L-glutamate 5-phosphate => N-Acetyl-L-glutamate 5-semialdehyde. N-Acetyl-L-glutamate 5-semialdehyde + Orthophosphate + NADP+ <=> N-Acetyl-L-glutamate 5-phosphate + NADPH + H+ (R03443, EC 1.2.1.38). Catalysed by N-acetyl-gamma-glutamyl-phosphate reductase: argC (DSM112329_02315).
4) N-Acetyl-L-glutamate 5-semialdehyde => N-Acetylornithine. N-Acetylornithine + 2-Oxoglutarate <=> N-Acetyl-L-glutamate 5-semialdehyde + L-Glutamate (R02283, EC 2.6.1.11). Catalysed by acetylornithine/N-succinyldiaminopimelate aminotransferase: argD (DSM112329_02318).
5) N-Acetylornithine => L-Ornithine. N-Acetylornithine + H2O <=> Acetate + L-Ornithine (R00669, EC 3.5.1.16). Catalysed by acetylornithine deacetylase: DSM112329_02380.

[Reaction sequence 2]
1) Carbamoyl phosphate + L-Ornithine => L-Citrulline. Carbamoyl phosphate + L-Ornithine <=> Orthophosphate + L-Citrulline (R01398, EC 2.1.3.3). Catalysed by ornithine carbamoyltransferase: argF (DSM112329_00233).
2) L-Citrulline + L-Aspartate => N-(L-Arginino)succinate. ATP + L-Citrulline + L-Aspartate <=> AMP + Diphosphate + N-(L-Arginino)succinate (R01954, EC 6.3.4.5). Catalysed by argininosuccinate synthase: argG (DSM112329_02321).
3) N-(L-Arginino)succinate => L-Arginine + Fumarate. N-(L-Arginino)succinate <=> Fumarate + L-Arginine (R01086, EC 4.3.2.1). Catalysed by argininosuccinate lyase: argH (DSM112329_02390).

[Reaction sequence 3 (genes listed for only part of it)]
1) Ammonia => L-Glutamine. ATP + L-Glutamate + Ammonia <=> ADP + Orthophosphate + L-Glutamine (R00253, EC 6.3.1.2). Catalysed by glutamine synthetase: glnA_1 (DSM112329_01495), glnA_2 (DSM112329_03539), ipuC (DSM112329_03829).
2) L-Glutamine => Carbamoyl phosphate. 2 ATP + L-Glutamine + HCO3- + H2O <=> 2 ADP + Orthophosphate + L-Glutamate + Carbamoyl phosphate (R00575, EC 6.3.5.5). Catalysed by carbamoyl-phosphate synthase small subunit: carA (DSM112329_02635).
3) Carbamoyl phosphate => L-Citrulline. Reaction R01398 (argF), as in step 1 of reaction sequence 2.
4) L-Citrulline => N-(L-Arginino)succinate. Reaction R01954 (argG), as in step 2 of reaction sequence 2.
5) N-(L-Arginino)succinate => L-Arginine. Reaction R01086 (argH), as in step 3 of reaction sequence 2.
6) L-Arginine => CO2 + Ammonia. Reaction R13308.

[Further reactions]
N-Acetyl-L-citrulline => L-Citrulline. N-Acetyl-L-citrulline + H2O <=> Acetate + L-Citrulline (R09107, EC 3.5.1.16). Catalysed by acetylornithine deacetylase: DSM112329_02380.
L-Arginine => L-Ornithine + Urea. L-Arginine + H2O <=> L-Ornithine + Urea (R00551, EC 3.5.3.1). Catalysed by arginase: dcsB (DSM112329_01435).
L-Glutamate <=> Ammonia. L-Glutamate + NAD+ + H2O <=> 2-Oxoglutarate + Ammonia + NADH + H+ (R00243, EC 1.4.1.3). Catalysed by glutamate dehydrogenase (NAD(P)+): gdhA_1 (DSM112329_00162), gdhA_2 (DSM112329_01764).
L-Glutamate <=> Ammonia. L-Glutamate + NADP+ + H2O <=> 2-Oxoglutarate + Ammonia + NADPH + H+ (R00248, EC 1.4.1.3). Catalysed by glutamate dehydrogenase (NAD(P)+): gdhA_1, gdhA_2.
L-Glutamine => Ammonia. L-Glutamine + H2O <=> L-Glutamate + Ammonia (R00256, EC 3.5.1.2, 6.3.5.5). Catalysed by carbamoyl-phosphate synthase small subunit: carA; phosphoribosylformylglycinamidine synthase subunit PurQ / glutaminase: purQ (DSM112329_00273).
Urea-1-carboxylate => CO2. Urea-1-carboxylate + H2O <=> 2 CO2 + 2 Ammonia (R00005, EC 3.5.1.54). Catalysed by allophanate hydrolase: atzF_2 (DSM112329_01922).
Urea => Ammonia + HCO3-. Urea + 2 H2O <=> HCO3- + 2 Ammonia (R13420, EC 3.5.1.5). Catalysed by urease subunit alpha: ureC (DSM112329_04611); urease subunit beta: ureB1 (DSM112329_04612); urease subunit gamma: ureA (DSM112329_04613).

Name of this pathway: Arginine biosynthesis - Paraconexibacter sp. AEG42_29
KEGG pathway parq00220
Class: Metabolism > Amino acid metabolism

[Modules complete in this genome]
Ornithine biosynthesis, glutamate => ornithine (M00028)
Arginine biosynthesis, ornithine => arginine (M00844)
